L-methionine biosynthesis via de novo pathway in Vreelandella hamiltonii

Class: Amino-acid biosynthesis. Proteins placed by automatic annotation (unreviewed entries).

Sub-pathway: L-homoserine from L-aspartate
Step 1 of 3: aspartate kinase (EC 2.7.2.4). Genes: GCM10007157_05800 (A0A8H9IS77)
  L-aspartate + ATP = 4-phospho-L-aspartate + ADP [RHEA:23776]
Step 2 of 3: aspartate-semialdehyde dehydrogenase (EC 1.2.1.11). Genes: asd-1 (GCM10007157_18900, A0A8H9M0R0)
  L-aspartate 4-semialdehyde + phosphate + NADP(+) = 4-phospho-L-aspartate + NADPH + H(+) [RHEA:24284]
Step 3 of 3: homoserine dehydrogenase (EC 1.1.1.3). Genes: GCM10007157_24380 (A0A8H9I418)
  L-homoserine + NAD(+) = L-aspartate 4-semialdehyde + NADH + H(+) [RHEA:15757]

Sub-pathway: O-succinyl-L-homoserine from L-homoserine
Step 1 of 1: homoserine O-succinyltransferase (EC 2.3.1.46). Genes: metX (GCM10007157_31280, A0A8H9I5E4)
  L-homoserine + succinyl-CoA = O-succinyl-L-homoserine + CoA [RHEA:22008]

Sub-pathway: L-homocysteine from O-succinyl-L-homoserine
Step 1 of 1. Genes: metZ (GCM10007157_18790, A0A8H9I2B7)
  O-succinyl-L-homoserine + hydrogen sulfide = L-homocysteine + succinate [RHEA:27826]

Sub-pathway: L-methionine from L-homocysteine (MetH route)
Step 1 of 1: methionine synthase (EC 2.1.1.13). Genes: metH (GCM10007157_12310, A0A8H9LVR2)
  (6S)-5-methyl-5,6,7,8-tetrahydrofolate + L-homocysteine = (6S)-5,6,7,8-tetrahydrofolate + L-methionine [RHEA:11172]
